Pyrimidine metabolism - Methylobacter sp. S3L5C
KEGG pathway mesl00240
Organism: Methylobacter sp. S3L5C (Prokaryotes > Bacteria > other Gammaproteobacteria > Methylobacter)
The steps and any description are KEGG's general ones. This genome's genes are matched to them by orthology.
Class: Metabolism > Nucleotide metabolism

## Pyrimidine ribonucleotide biosynthesis, UMP => UDP/UTP,CDP/CTP (module M00052, complete in this genome)
Step 1: UMP <=> UDP. ATP + UMP <=> ADP + UDP (R00158, EC 2.7.4.22). Catalysed by uridylate kinase: pyrH (KKZ03_00470).
Step 2: UDP <=> UTP. ATP + UDP <=> ADP + UTP (R00156, EC 2.7.4.6). Catalysed by nucleoside-diphosphate kinase: ndk (KKZ03_09385).
Step 3: UTP => CTP. ATP + UTP + Ammonia <=> ADP + Orthophosphate + CTP (R00571, EC 6.3.4.2). Catalysed by CTP synthase: KKZ03_03565. Alternatively: ATP + UTP + L-Glutamine + H2O <=> ADP + Orthophosphate + CTP + L-Glutamate (R00573, EC 6.3.4.2). Catalysed by CTP synthase: KKZ03_03565.
Step 4: CTP <=> CDP. ATP + CDP <=> ADP + CTP (R00570, EC 2.7.4.6). Catalysed by nucleoside-diphosphate kinase: ndk.

## De novo pyrimidine biosynthesis, glutamine (+ PRPP) => UMP (module M00051, partly present)
Step 1: L-Glutamine => Carbamoyl phosphate. 2 ATP + L-Glutamine + HCO3- + H2O <=> 2 ADP + Orthophosphate + L-Glutamate + Carbamoyl phosphate (R00575, EC 6.3.5.5). Catalysed by carbamoyl-phosphate synthase large subunit: carB (KKZ03_01125); carbamoyl-phosphate synthase small subunit: carA (KKZ03_01130).
Step 2: Carbamoyl phosphate => N-Carbamoyl-L-aspartate. Carbamoyl phosphate + L-Aspartate <=> Orthophosphate + N-Carbamoyl-L-aspartate (R01397, EC 2.1.3.2). Catalysed by aspartate carbamoyltransferase catalytic subunit: KKZ03_03915.
Step 3: N-Carbamoyl-L-aspartate <=> (S)-Dihydroorotate. (S)-Dihydroorotate + H2O <=> N-Carbamoyl-L-aspartate (R01993, EC 3.5.2.3). Catalysed by dihydroorotase: pyrC (KKZ03_21370), KKZ03_03920.
Step 4: (S)-Dihydroorotate <=> Orotate. (S)-Dihydroorotate + Fumarate <=> Orotate + Succinate (R01867, EC 1.3.98.1). Catalysed by dihydroorotate dehydrogenase (fumarate): KKZ03_21285. Alternatively: (S)-Dihydroorotate + Quinone <=> Orotate + Hydroquinone (R01868, EC 1.3.5.2). Catalysed by dihydroorotate dehydrogenase: KKZ03_02640.
Step 5: Orotate + 5-Phospho-alpha-D-ribose 1-diphosphate <=> Orotidine 5'-phosphate. Orotidine 5'-phosphate + Diphosphate <=> Orotate + 5-Phospho-alpha-D-ribose 1-diphosphate (R01870, EC 2.4.2.10). Catalysed by orotate phosphoribosyltransferase: pyrE (KKZ03_03655).
Step 6: Orotidine 5'-phosphate => UMP. Orotidine 5'-phosphate <=> UMP + CO2 (R00965, EC 4.1.1.23). Catalysed by orotidine-5'-phosphate decarboxylase: pyrF (KKZ03_00215).

## Pyrimidine deoxyribonucleotide biosynthesis, UDP => dTTP (module M00938, partly present)
Step 1: UDP => dUDP. dUDP + Thioredoxin disulfide + H2O <=> Thioredoxin + UDP (R02018, EC 1.17.4.1). Catalysed by ribonucleoside-diphosphate reductase alpha chain: KKZ03_12140.
Step 2: dUDP <=> dUTP. ATP + dUDP <=> ADP + dUTP (R02331, EC 2.7.4.6). Catalysed by nucleoside-diphosphate kinase: ndk.
Step 3: dUTP => dUMP. dUTP + H2O <=> dUMP + Diphosphate (R02100, EC 3.6.1.23). Catalysed by dUTP diphosphatase: dut (KKZ03_04825), dut (KKZ03_16000).
Step 4: dUMP => dTMP. dUMP + 5,10-Methylenetetrahydrofolate <=> Dihydrofolate + dTMP (R02101, EC 2.1.1.45). Catalysed by thymidylate synthase: thyA (KKZ03_05245).
Step 5: dTMP => dTDP. ATP + dTMP <=> ADP + dTDP (R02094, EC 2.7.4.9). Catalysed by dTMP kinase: tmk (KKZ03_07005).
Step 6: dTDP <=> dTTP. ATP + dTDP <=> ADP + dTTP (R02093, EC 2.7.4.6). Catalysed by nucleoside-diphosphate kinase: ndk.

## Deoxyribonucleotide biosynthesis, ADP/GDP/CDP/UDP => dATP/dGTP/dCTP/dUTP (module M00053, partly present)
Step 1: ADP => dADP. dADP + Thioredoxin disulfide + H2O <=> Thioredoxin + ADP (R02017, EC 1.17.4.1). Catalysed by ribonucleoside-diphosphate reductase alpha chain: KKZ03_12140.
Step 2: dADP => dATP. ATP + dADP <=> ADP + dATP (R01137, EC 2.7.4.6). Catalysed by nucleoside-diphosphate kinase: ndk.
Step 3: New starting compound: GDP => dGDP. dGDP + Thioredoxin disulfide + H2O <=> GDP + Thioredoxin (R02019, EC 1.17.4.1). Catalysed by ribonucleoside-diphosphate reductase alpha chain: KKZ03_12140.
Step 4: dGDP => dGTP. ATP + dGDP <=> ADP + dGTP (R01857, EC 2.7.4.6). Catalysed by nucleoside-diphosphate kinase: ndk.
Step 5: New starting compound: CDP => dCDP. dCDP + Thioredoxin disulfide + H2O <=> Thioredoxin + CDP (R02024, EC 1.17.4.1). Catalysed by ribonucleoside-diphosphate reductase alpha chain: KKZ03_12140.
Step 6: dCDP <=> dCTP. ATP + dCDP <=> ADP + dCTP (R02326, EC 2.7.4.6). Catalysed by nucleoside-diphosphate kinase: ndk.
Step 7: New starting compound: UDP => dUDP. Reaction R02018 (KKZ03_12140), as in step 1 of module M00938.
Step 8: dUDP <=> dUTP. Reaction R02331 (ndk), as in step 2 of module M00938.

## Further reactions
- Uracil => UMP. UMP + Diphosphate <=> Uracil + 5-Phospho-alpha-D-ribose 1-diphosphate (R00966, EC 2.4.2.9). Catalysed by pyrimidine operon attenuation protein / uracil phosphoribosyltransferase: pyrR (KKZ03_03910).
- UMP => Uridine. UMP + H2O <=> Uridine + Orthophosphate (R00963, EC 3.1.3.5). Catalysed by 5'-nucleotidase: KKZ03_17590, KKZ03_17870; 5'/3'-nucleotidase: surE (KKZ03_03505).
- UMP => Uracil. UMP + H2O <=> Uracil + D-Ribose 5-phosphate (R12955, EC 3.2.2.10). Catalysed by pyrimidine/purine-5'-nucleotide nucleosidase: KKZ03_14450.
- Uridine <=> Uracil. Uridine + Orthophosphate <=> Uracil + alpha-D-Ribose 1-phosphate (R01876, EC 2.4.2.2). Catalysed by purine/pyrimidine-nucleoside phosphorylase: KKZ03_14295.
- dUMP => dUDP. ATP + dUMP <=> ADP + dUDP (R02098, EC 2.7.4.9). Catalysed by dTMP kinase: tmk.
- dUMP => Deoxyuridine. dUMP + H2O <=> Deoxyuridine + Orthophosphate (R02102, EC 3.1.3.5, 3.1.3.89). Catalysed by 5'-nucleotidase: KKZ03_17590, KKZ03_17870; 5'/3'-nucleotidase: surE; 5'-deoxynucleotidase: yfbR (KKZ03_16020).
- dTMP => Thymidine. dTMP + H2O <=> Thymidine + Orthophosphate (R01569, EC 3.1.3.5, 3.1.3.89). Catalysed by 5'-nucleotidase: KKZ03_17590, KKZ03_17870; 5'/3'-nucleotidase: surE; 5'-deoxynucleotidase: yfbR.
- dTMP => Thymine. dTMP + H2O <=> Thymine + 2-Deoxy-D-ribose 1-phosphate (R12956, EC 3.2.2.10). Catalysed by pyrimidine/purine-5'-nucleotide nucleosidase: KKZ03_14450.
- Thymidine <=> Thymine + 2-Deoxy-D-ribose 1-phosphate. Thymidine + Orthophosphate <=> Thymine + 2-Deoxy-D-ribose 1-phosphate (R01570, EC 2.4.2.2). Catalysed by purine/pyrimidine-nucleoside phosphorylase: KKZ03_14295.
- dTTP => dTMP. dTTP + H2O <=> dTMP + Diphosphate (R11323, EC 3.6.1.9, 3.6.1.-). Catalysed by nucleoside triphosphate diphosphatase: mazG (KKZ03_17630); nucleoside triphosphate pyrophosphatase: maf (KKZ03_02675).
- UTP => UMP. UTP + H2O <=> UMP + Diphosphate (R00662, EC 3.6.1.9, 3.6.1.-). Catalysed by nucleoside triphosphate diphosphatase: mazG; nucleoside triphosphate pyrophosphatase: maf; UTP pyrophosphatase: KKZ03_11035.
- CTP => CMP. CTP + H2O <=> CMP + Diphosphate (R00515, EC 3.6.1.9, 3.6.1.-). Catalysed by nucleoside triphosphate diphosphatase: mazG; nucleoside triphosphate pyrophosphatase: maf.
- CMP => Cytosine. CMP + H2O <=> Cytosine + D-Ribose 5-phosphate (R00510, EC 3.2.2.10). Catalysed by pyrimidine/purine-5'-nucleotide nucleosidase: KKZ03_14450.
- Cytosine => Uracil. Cytosine + H2O <=> Uracil + Ammonia (R00974, EC 3.5.4.1). Catalysed by cytosine/creatinine deaminase: KKZ03_20335.
- Cytosine <=> Cytidine. Cytidine + Orthophosphate <=> Cytosine + alpha-D-Ribose 1-phosphate (R02296, EC 2.4.2.2). Catalysed by purine/pyrimidine-nucleoside phosphorylase: KKZ03_14295.
- CMP => Cytidine. CMP + H2O <=> Cytidine + Orthophosphate (R00511, EC 3.1.3.5). Catalysed by 5'-nucleotidase: KKZ03_17590, KKZ03_17870; 5'/3'-nucleotidase: surE.
- CMP <=> CDP. ATP + CMP <=> ADP + CDP (R00512, EC 2.7.4.25). Catalysed by CMP/dCMP kinase: cmk (KKZ03_11175), KKZ03_12205.
- dCMP => Deoxycytidine. dCMP + H2O <=> Deoxycytidine + Orthophosphate (R01664, EC 3.1.3.5, 3.1.3.89). Catalysed by 5'-nucleotidase: KKZ03_17590, KKZ03_17870; 5'/3'-nucleotidase: surE; 5'-deoxynucleotidase: yfbR.
- dCMP <=> dCDP. ATP + dCMP <=> ADP + dCDP (R01665, EC 2.7.4.25). Catalysed by CMP/dCMP kinase: cmk, KKZ03_12205.
- 2'-Deoxy-5-hydroxymethylcytidine-5'-diphosphate => 2'-Deoxy-5-hydroxymethylcytidine-5'-triphosphate. 2'-Deoxy-5-hydroxymethylcytidine-5'-diphosphate + ATP <=> 2'-Deoxy-5-hydroxymethylcytidine-5'-triphosphate + ADP (R00139, EC 2.7.4.6). Catalysed by nucleoside-diphosphate kinase: ndk.
- dCTP => dUTP. dCTP + H2O <=> dUTP + Ammonia (R02325, EC 3.5.4.13). Catalysed by dCTP deaminase: KKZ03_13120.
- 5-Methylcytosine => Thymine. 5-Methylcytosine + H2O <=> Thymine + Ammonia (R01411, EC 3.5.4.1). Catalysed by cytosine/creatinine deaminase: KKZ03_20335.
- 3'-UMP => Uridine. 3'-UMP + H2O <=> Uridine + Orthophosphate (R01877, EC 3.1.3.6). Catalysed by 5'/3'-nucleotidase: surE.
- 3'-CMP => Cytidine. 3'-CMP + H2O <=> Cytidine + Orthophosphate (R02370, EC 3.1.3.6). Catalysed by 5'/3'-nucleotidase: surE.

## Modules complete in this genome
- Pyrimidine ribonucleotide biosynthesis, UMP => UDP/UTP,CDP/CTP (M00052)
